(1,4)-β-D-xylan degradation

Organism: Camellia sinensis
Source: TeaCyc enzyme list, placed on PMN pathways by enzyme name (computationally predicted pathway/genome database)

Reactions in order:
1. a (1→4)-β-D-xylan + n H2O => n (1->4)-β-D-xylan oligosaccharide (EC 3.2.1.8; 3.2.1.8-RXN)
   enzyme: endo-1,4-beta-xylanase, encoded by CSS0041825, CSS0022986, CSS0003924, CSS0027413, CSS0011804, CSS0030788, CSS0033079, CSS0013320
2. a (1->4)-β-D-xylan oligosaccharide + n H2O => n β-D-xylopyranose (EC 3.2.1.37; 3.2.1.37-RXN)
   no enzyme is linked to this step in the database

Genes (8): CSS0041825, CSS0022986, CSS0003924, CSS0027413, CSS0011804, CSS0030788, CSS0033079, CSS0013320

Identifier: PWY-6717
Pathway class: Glycan Degradation; Xylan Degradation
Evidence in the reference record: computational

Summary (from the reference record of this pathway):
Xylan is found in the cell walls of plants and some green and red algae, and is the major constituent of hemicellulose. By far the more common type of xylan is a (1→4)-β-D-xylan, a linear polymer of β-D-xylopyranose residues linked by (1→4) glycosidic bonds. This polysaccharide backbone is often decorated by additional sugars, forming complex polymers such as arabinoxylan and glucuronoxylan. Arabinoxylans have been identified in wheat, rye, barley, oat, rice, sorghum, as well as in some other plants: pangola grass, bamboo shoots and rye grass. Glucuronoxylans and glucuronoarabinoxylans are located mainly in the secondary wall and function as an adhesive by forming covalent and non-covalent bonds with lignin, cellulose and other polymers essential to the integrity of the cell wall. Angiosperm (hardwood) glucuronoxylans also have a high rate of substitution (70–80%) by acetyl groups, at position 2 and/or 3 of the β-D-xylopyranosyl The degradation of cell wall is immensely important in industrial production as a supplement in animal feed, food and beverages, textiles, bleaching and production of biofuels. The main enzymes involved in xylan degradation are the xylanases. These enzymes are produced mainly by microorganisms that break down plant cell walls, but are also present in marine algae, protozoans, crustaceans, insects, snails and seeds of land plants [PMID 9118232]. The principle source of xylanases for the industry are filamentous fungi, since they secrete these enzymes into the medium and their xylanase levels are very high [PMID 15944805]. In recent years there has been a focus on xylanases from extremophiles that can withstand high temperatures and extreme pH found during industrial processes [PMID 21120468]. Due to the complex structure of xylan polymers, degradation requires a number of different types of enzymes working in tandem. These include endoxylanases (EC 3.2.1.8, endo-1,4-β-xylanase; EC 3.2.1.136, glucuronoarabinoxylan endo-1,4-β-xylanase), β-xylosidases (EC 3.2.1.156, oligosaccharide reducing-end xylanase; EC 3.2.1.37, xylan 1,4-β-xylosidase), ferulate esterases (EC 3.1.1.73), acetylxylan esterases (EC 3.1.1.72), α-glucuronidases (EC 3.2.1.139), arabinases (EC 3.2.1.99 and arabinofuranosidases (EC 3.2.1.55).
